Serotonin receptors

Organism: Caenorhabditis elegans
Source: Reactome R-CEL-390666

Inferred computationally, by protein orthology, from the curated human pathway; names of forms and residue numbers follow that pathway's proteins.

References, PMID: 7938165, 17897004

Parent pathway: Amine ligand-binding receptors

Steps (the source gives no order):

Reaction 1: HTR1A binds HTR1A antagonists
Inputs: HTR1A antagonists [extracellular region] + ser-4 [plasma membrane]
Outputs: HTR1A:HTR1A Antagonist drugs [plasma membrane]
Where:
  HTR1A antagonists = any of R41 468, R-6238, pindolol, BC-105, R-64766, sertindol, TP-21, corynine, zotepine, NC-123, chlorpromazine, R-6218, R-1625, HP-873
  R41 468 = ketanserin [Guide to Pharmacology:88]
  R-6238 = pimozide [Guide to Pharmacology:90]
  pindolol = pindolol [Guide to Pharmacology:91]
  BC-105 = pizotifen [Guide to Pharmacology:93]
  R-64766 = risperidone [Guide to Pharmacology:96]
  sertindol = sertindole [Guide to Pharmacology:98]
  TP-21 = thioridazine [Guide to Pharmacology:100]
  corynine = yohimbine [Guide to Pharmacology:102]
  zotepine = zotepine [Guide to Pharmacology:103]
  NC-123 = mesoridazine [Guide to Pharmacology:7227]
  chlorpromazine = chlorpromazine [Guide to Pharmacology:83]
  R-6218 = fluspirilene [Guide to Pharmacology:85]
  R-1625 = haloperidol [Guide to Pharmacology:86]
  HP-873 = iloperidone [Guide to Pharmacology:87]
  HTR1A:HTR1A Antagonist drugs = complex of HTR1A antagonists, ser-4
References, PMID: 8935801, 9067310, 20518729, 15887956, 9048968, 9550290, 11750183, 12527336, 15357957, 15689356, 1386736, 16330560, 11512051, 9851589, 9495870, 9205951, 10715164, 9760039, 10611634, 9732398, 11714892, 9336327, 15628665, 11454652

Reaction 2: HTR1A binds 5HT
Inputs: 5HT [extracellular region] + ser-4 [plasma membrane]
Outputs: HTR1A:5HT [plasma membrane]
Where:
  5HT = serotonin(1+)
  HTR1A:5HT = complex of 5HT, ser-4
References, PMID: 9865521, 1330647, 12145108
Follows, from another pathway: Release of docked serotonin loaded synaptic vesicle (in Serotonin Neurotransmitter Release Cycle)

Reaction 3: 5-HT2 receptor can bind serotonin
Inputs: 5HT [extracellular region] + dop-6 [plasma membrane]
Outputs: HTR2A-C:5HT [plasma membrane]
Where:
  HTR2A-C:5HT = complex of 5HT, dop-6
References, PMID: 8078486, 8143856, 7895773, 1330647, 8809227
Leads on, in another pathway, to: Liganded Gq-activating GPCRs bind inactive heterotrimeric Gq (in G alpha (q) signalling events)

Reaction 4: 5-HT4, 6 and 7 receptors can bind serotonin
Inputs: 5HT [extracellular region] + HTR4,6,7 [plasma membrane]
Outputs: HTR4,6,7:5HT [plasma membrane]
Where:
  HTR4,6,7 = any of Homologues of HTR4, dop-1, ser-7
  Homologues of HTR4 = any of ser-4, dop-4
  HTR4,6,7:5HT = complex of 5HT, HTR4,6,7
References, PMID: 9603189, 9349523, 9303561, 12860470, 9651336, 8522988

Reaction 5: HTR1 and 5A receptors can bind serotonin
Inputs: HTR1B,D,E,F,HTR5A [plasma membrane] + 5HT [extracellular region]
Outputs: HTR1B,D,E,F,HTR5A:5HT [plasma membrane]
Where:
  HTR1B,D,E,F,HTR5A = any of octr-1, ser-7
  HTR1B,D,E,F,HTR5A:5HT = complex of HTR1B,D,E,F,HTR5A, 5HT
References, PMID: 8380639, 9865521, 1513320, 1315531, 1565658, 1330647, 12145108
Follows, from another pathway: Release of docked serotonin loaded synaptic vesicle (in Serotonin Neurotransmitter Release Cycle)
Leads on, in another pathway, to: Liganded Gi-activating GPCRs bind inactive heterotrimeric G-protein Gi (in G alpha (i) signalling events)

Reaction 6: HTR1A binds HTR1A agonists
Inputs: HTR1A agonists [extracellular region] + ser-4 [plasma membrane]
Outputs: HTR1A:HTR1A agonists [plasma membrane]
Where:
  HTR1A agonists = any of apomorphine, ORG-5222, Lu AA21004, dironyl, GR-85548A, aripiprazole, CB-154, LY-170053, buspirone, CP-88059, pergolide, cabergoline, HF-1854, BIMT-17, VML-251, 311C90, vilazodone, ZM-204636, MK-462, UK 116044, GR-43175C, lisuride, flesinoxan
  apomorphine = apomorphine [Guide to Pharmacology:33]
  ORG-5222 = asenapine [Guide to Pharmacology:22]
  Lu AA21004 = vortioxetine [Guide to Pharmacology:7351]
  dironyl = terguride [Guide to Pharmacology:56]
  GR-85548A = naratriptan [Guide to Pharmacology:45]
  aripiprazole = aripiprazole [Guide to Pharmacology:34]
  CB-154 = bromocriptine [Guide to Pharmacology:35]
  LY-170053 = olanzapine [Guide to Pharmacology:47]
  buspirone = buspirone [Guide to Pharmacology:36]
  CP-88059 = ziprasidone [Guide to Pharmacology:59]
  pergolide = pergolide [Guide to Pharmacology:48]
  cabergoline = cabergoline [Guide to Pharmacology:37]
  HF-1854 = clozapine [Guide to Pharmacology:38]
  BIMT-17 = flibanserin [Guide to Pharmacology:8182]
  VML-251 = frovatriptan [Guide to Pharmacology:7191]
  311C90 = zolmitriptan [Guide to Pharmacology:60]
  vilazodone = vilazodone [Guide to Pharmacology:7427]
  ZM-204636 = quetiapine [Guide to Pharmacology:50]
  MK-462 = rizatriptan [Guide to Pharmacology:51]
  UK 116044 = eletriptan [Guide to Pharmacology:40]
  GR-43175C = sumatriptan [Guide to Pharmacology:54]
  lisuride = lisuride [Guide to Pharmacology:43]
  flesinoxan = flesinoxan [Guide to Pharmacology:1]
  HTR1A:HTR1A agonists = complex of HTR1A agonists, ser-4
References, PMID: 8935801, 12177684, 15341484, 19499624, 12388666, 3041384, 9550290, 1386736, 9986723, 12784105, 10193663, 9205951, 9760039, 9732398, 21486038

Members (6): dop-1, dop-4, dop-6, octr-1, ser-4, ser-7